Organism: Ananas comosus
Source: PineappleCyc enzyme list, placed on PMN pathways by enzyme name (computationally predicted pathway/genome database)

Reactions in order:
1. (2E,6E)-farnesyl diphosphate => (-)-β-elemene + diphosphate (EC 4.2.3)
   no enzyme is linked to this step in the database
2. (2E,6E)-farnesyl diphosphate => α-humulene + diphosphate (EC 4.2.3.104)
   enzyme: alpha-humulene synthase, encoded by Aco018929, Aco018928, Aco028174
3. (2E,6E)-farnesyl diphosphate => (-)-β-caryophyllene + diphosphate (EC 4.2.3.57)
   enzyme: caryophyllene synthase, encoded by Aco022419
   enzyme: alpha-humulene synthase, encoded by Aco018929, Aco018928, Aco028174
   follows step 1

Genes (4): Aco018929, Aco018928, Aco028174, Aco022419

This is the pathway β-caryophyllene biosynthesis

Identifier: PWY-6275
Pathway class: Sesquiterpenoid Biosynthesis
Linked pathways: (2E,6E)-farnesyl diphosphate -> trans, trans-farnesyl diphosphate biosynthesis
Evidence in the reference record: experimental
References: PMID 18574142

Summary (from the reference record of this pathway):
beta-caryophyllene is bicyclic sesquiterpenoid found in the essential oils of Cannabis sativa, Clove and rosemary. The beta-caryophyllene is the first dietary cannabinoid approved by FDA. It selectively binds to the cannabinoid receptor type 1 (CB1) and (CB2). It is used in the treatment regimens of inflamation, pain, osteoporosis and atheroscelerosis [PMID 18574142]. (E)-BCP is identified as a functional nonpsychoactive CB2 receptor ligand in foodstuff and as a macrocyclic antiinflammatory cannabinoid in Cannabis [PMID 18574142]. As a component of clove oil extracted from syzigium, used in herbal medicine to treat pain, it is shown to posses aneasthetic activity [PMID 11482764]. Since it is extensively used as a fragrance chemical in food and cosmetics, its allergen potential was evaluated and shown that it rapidly oxidizes upon exposure to air and the caryophyllene oxide can be a mild skin allergen [PMID 16226832]. The enzyme that catalyzes the cyclization of FPP to form beta-caryophyllene has been characterized from a number of plant species included maize where it has been shown that this trait was lost and regained during cycles of domestication [PMID 18296628].
